STARD13: predicted functional interactions
Reactome functional interaction network. Organism: Homo sapiens.

- STARD13 has a predicted functional interaction (classifier score) with ARHGAP1 (0.91), ARHGAP18 (0.91), ARHGAP26 (0.89), ARHGAP35 (0.89), ARHGAP42 (0.89), DLC1 (0.93), RALBP1 (0.89), SRGAP1 (0.89), SRGAP2 (0.93).